Organism: Riemerella anatipestifer RA-CH-1, genome GCF_000295655.1 (Bacteroidota); 6 of 16 orthologous groups of one pathway present.

- RpoA, DNA-directed RNA polymerase, alpha subunit/40 kD subunit (COG0202): B739_RS04855 (WP_004917361.1, 331 aa)
- RpoB, DNA-directed RNA polymerase, beta subunit/140 kD subunit (COG0085): B739_RS01685 (WP_014937419.1, 1275 aa)
- RpoC, DNA-directed RNA polymerase, beta' subunit/160 kD subunit (COG0086): B739_RS01680 (WP_014937418.1, 1422 aa)
- RpoD, DNA-directed RNA polymerase, sigma subunit (sigma70/sigma32) (COG0568): B739_RS05920 (WP_004918429.1, 288 aa)
- RpoE, DNA-directed RNA polymerase specialized sigma subunit, sigma24 family (COG1595): B739_RS00925 (WP_014937279.1, 166 aa), B739_RS03055 (WP_004916220.1, 196 aa), B739_RS07160 (WP_041320560.1, 185 aa), B739_RS09670 (WP_014938801.1, 179 aa), B739_RS10605 (WP_004917778.1, 164 aa)
- RpoN, DNA-directed RNA polymerase specialized sigma subunit, sigma54 homolog (COG1508): B739_RS01545 (WP_014937398.1, 489 aa)
Not found in this genome: RpoE (COG3343), RpoEps (COG5503), RpoF (COG1460), RpoZ (COG1758), FliA (COG1191), RPB5 (COG2012), RPB7 (COG1095), RPB9 (COG1594), RPB11 (COG1761), RPC10 (COG1996)

Pathway or system: RNA polymerase.
